L-histidine biosynthesis in Enterococcus plantarum

Class: Amino-acid biosynthesis. Proteins placed by automatic annotation (unreviewed entries).

Sub-pathway: L-histidine from 5-phospho-alpha-D-ribose 1-diphosphate
Step 1 of 9: ATP phosphoribosyltransferase (EC 2.4.2.17). Genes: hisG (CI088_14130, A0A2W3YTW2)
  1-(5-phospho-beta-D-ribosyl)-ATP + diphosphate = 5-phospho-alpha-D-ribose 1-diphosphate + ATP [RHEA:18473]
Step 2 of 9: phosphoribosyl-ATP diphosphatase (EC 3.6.1.31). Genes: hisE (CI088_14165, A0A2W3YSZ9)
  1-(5-phospho-beta-D-ribosyl)-ATP + H2O = 1-(5-phospho-beta-D-ribosyl)-5'-AMP + diphosphate + H(+) [RHEA:22828]
Step 3 of 9: phosphoribosyl-AMP cyclohydrolase (EC 3.5.4.19); phosphoribosyl-ATP diphosphatase (EC 3.6.1.31). Genes: hisI (CI088_14160, A0A2W3Z3W6)
  1-(5-phospho-beta-D-ribosyl)-5'-AMP + H2O = 1-(5-phospho-beta-D-ribosyl)-5-[(5-phospho-beta-D-ribosylamino)methylideneamino]imidazole-4-carboxamide [RHEA:20049]
  1-(5-phospho-beta-D-ribosyl)-ATP + H2O = 1-(5-phospho-beta-D-ribosyl)-5'-AMP + diphosphate + H(+) [RHEA:22828]
Step 4 of 9: 1-(5-phosphoribosyl)-5-[(5-phosphoribosylamino)methylideneamino]imidazole-4-carboxamide isomerase (EC 5.3.1.16). Genes: hisA (CI088_14150, A0A2W4B4Y0)
  1-(5-phospho-beta-D-ribosyl)-5-[(5-phospho-beta-D-ribosylamino)methylideneamino]imidazole-4-carboxamide = 5-[(5-phospho-1-deoxy-D-ribulos-1-ylimino)methylamino]-1-(5-phospho-beta-D-ribosyl)imidazole-4-carboxamide [RHEA:15469]
Step 5 of 9: imidazole glycerol-phosphate synthase (EC 4.3.2.10). Genes: hisF (CI088_14155, A0A2W3YSZ7)
  5-[(5-phospho-1-deoxy-D-ribulos-1-ylimino)methylamino]-1-(5-phospho-beta-D-ribosyl)imidazole-4-carboxamide + L-glutamine = D-erythro-1-(imidazol-4-yl)glycerol 3-phosphate + 5-amino-1-(5-phospho-beta-D-ribosyl)imidazole-4-carboxamide + L-glutamate + H(+) [RHEA:24793]
Step 5 of 9: imidazole glycerol-phosphate synthase (EC 4.3.2.10); glutaminase (EC 3.5.1.2). Genes: hisH (CI088_14145, A0A2W3ZA95)
  5-[(5-phospho-1-deoxy-D-ribulos-1-ylimino)methylamino]-1-(5-phospho-beta-D-ribosyl)imidazole-4-carboxamide + L-glutamine = D-erythro-1-(imidazol-4-yl)glycerol 3-phosphate + 5-amino-1-(5-phospho-beta-D-ribosyl)imidazole-4-carboxamide + L-glutamate + H(+) [RHEA:24793]
  L-glutamine + H2O = L-glutamate + NH4(+) [RHEA:15889]
Step 6 of 9: imidazoleglycerol-phosphate dehydratase (EC 4.2.1.19). Genes: hisB (CI088_14140, A0A2W3ZQ65)
  D-erythro-1-(imidazol-4-yl)glycerol 3-phosphate = 3-(imidazol-4-yl)-2-oxopropyl phosphate + H2O [RHEA:11040]
Step 7 of 9: histidinol-phosphate transaminase (EC 2.6.1.9). Genes: hisC (CI088_08830, A0A2W4BAK9)
  L-histidinol phosphate + 2-oxoglutarate = 3-(imidazol-4-yl)-2-oxopropyl phosphate + L-glutamate [RHEA:23744]
Step 8 of 9: histidinol-phosphatase (EC 3.1.3.15). Genes: CI088_16755 (A0A2W3YQN9)
  L-histidinol phosphate + H2O = L-histidinol + phosphate [RHEA:14465]
Step 9 of 9: histidinol dehydrogenase (EC 1.1.1.23). Genes: hisD (CI088_14135, A0A2W4BDI8)
  L-histidinol + 2 NAD(+) + H2O = L-histidine + 2 NADH + 3 H(+) [RHEA:20641]

Not placed at a step:
Other members. Genes: hisZ (CI088_14125, A0A2W3Z145)
